DTTP biosynthesis in Corynebacterium testudinoris

Class: Pyrimidine metabolism. Proteins placed by automatic annotation (unreviewed entries).

Member: thymidylate synthase (EC 2.1.1.45). Genes: thyA (CTEST_03610, A0A0G3H461)
  dUMP + (6R)-5,10-methylene-5,6,7,8-tetrahydrofolate = 7,8-dihydrofolate + dTMP [RHEA:12104]
Member: thymidylate synthase (FAD) (EC 2.1.1.148). Genes: thyX (CTEST_07945, A0A0G3H6M1)
  dUMP + (6R)-5,10-methylene-5,6,7,8-tetrahydrofolate + NADPH + H(+) = dTMP + (6S)-5,6,7,8-tetrahydrofolate + NADP(+) [RHEA:29043]
